Pathway: Glutathione metabolism - Butyrivibrio proteoclasticus
KEGG pathway bpb00480
Organism: Butyrivibrio proteoclasticus (Prokaryotes > Bacteria > Clostridia > Butyrivibrio)
Derived from the reference map by orthology, which does not show that the pathway is active here.
Class: Metabolism > Metabolism of other amino acids

## Reactions
  Glutathione => Glutathione disulfide. Hydrogen peroxide + 2 Glutathione <=> Glutathione disulfide + 2 H2O (R00274, EC 1.11.1.9). Catalysed by glutathione peroxidase: bpr_I2927.
  Cys-Gly => Glycine + L-Cysteine. Cys-Gly + H2O <=> L-Cysteine + Glycine (R00899, EC 3.4.13.-). Catalysed by dipeptidase D: pepD (bpr_I0786).
  R-S-Cysteinylglycine => S-Substituted L-cysteine + Glycine. R-S-Cysteinylglycine + H2O <=> S-Substituted L-cysteine + Glycine (R04951, EC 3.4.13.-). Catalysed by dipeptidase D: pepD.
  NADP+ => NADPH. Isocitrate + NADP+ <=> 2-Oxoglutarate + CO2 + NADPH + H+ (R00267, EC 1.1.1.42). Catalysed by isocitrate dehydrogenase: icd (bpr_I1102).
  Putrescine => Spermidine. S-Adenosylmethioninamine + Putrescine <=> 5'-Methylthioadenosine + Spermidine (R01920, EC 2.5.1.16). Catalysed by spermidine synthase: speE (bpr_I1197).
  Cadaverine => Aminopropylcadaverine. S-Adenosylmethioninamine + Cadaverine <=> 5'-Methylthioadenosine + Aminopropylcadaverine (R08359, EC 2.5.1.16). Catalysed by spermidine synthase: speE.
